Organism: Inhella crocodyli. Proteins placed by automatic annotation (unreviewed entries).

Sub-pathway: 7,8-dihydrofolate from 2-amino-4-hydroxy-6-hydroxymethyl-7,8-dihydropteridine diphosphate and 4-aminobenzoate
Step 1 of 2: dihydropteroate synthase (EC 2.5.1.15). Genes: folP (EOD73_03995, A0A437LRZ8)
  (7,8-dihydropterin-6-yl)methyl diphosphate + 4-aminobenzoate = 7,8-dihydropteroate + diphosphate [RHEA:19949]
Step 2 of 2: tetrahydrofolate synthase (EC 6.3.2.17); dihydrofolate synthase (EC 6.3.2.12). Genes: EOD73_03420 (A0A437LRQ6)
  (6S)-5,6,7,8-tetrahydrofolyl-(gamma-L-Glu)(n) + L-glutamate + ATP = (6S)-5,6,7,8-tetrahydrofolyl-(gamma-L-Glu)(n+1) + ADP + phosphate + H(+) [RHEA:10580]
  7,8-dihydropteroate + L-glutamate + ATP = 7,8-dihydrofolate + ADP + phosphate + H(+) [RHEA:23584]
  10-formyltetrahydrofolyl-(gamma-L-Glu)(n) + L-glutamate + ATP = 10-formyltetrahydrofolyl-(gamma-L-Glu)(n+1) + ADP + phosphate + H(+) [RHEA:51904]
  (6R)-5,10-methylenetetrahydrofolyl-(gamma-L-Glu)(n) + L-glutamate + ATP = (6R)-5,10-methylenetetrahydrofolyl-(gamma-L-Glu)(n+1) + ADP + phosphate + H(+) [RHEA:51912]

Sub-pathway: 5,6,7,8-tetrahydrofolate from 7,8-dihydrofolate
Step 1 of 1: dihydrofolate reductase (EC 1.5.1.3). Genes: EOD73_02350 (A0A3S2UH47)
  (6S)-5,6,7,8-tetrahydrofolate + NADP(+) = 7,8-dihydrofolate + NADPH + H(+) [RHEA:15009]

Not placed at a step:
Other members. Genes: folK (EOD73_01010, A0A437LQG8)

Pathway: tetrahydrofolate biosynthesis (cofactor biosynthesis) in Inhella crocodyli.
